One subsystem of EMBL GEMs Fibrella aestuarina BUZ 2, a genome-scale metabolic model of Fibrella aestuarina BUZ 2: 16 reactions and 9 genes.
The model file names no subsystems; reactions are grouped by the subsystem or pathway that their identifiers have in BiGG, VMH, KEGG or MetaCyc, so a group may be only a fragment of its pathway.

1. Lysine oxygenase, EC 1.13.12.2
   L-Lysine + O2 => CO2 + H+ + H2O + 5-Aminopentanamide  (cytosol)
   Genes: WP_015333900.1

2. APENTAMAH, EC 3.5.1.30
   H2O + 5-Aminopentanamide => 5-Aminopentanoate + Ammonia  (cytosol)
   Genes: WP_015329123.1

3. 5-aminopentanoate:2-oxoglutarate aminotransferase, EC 2.6.1.48
   2-Oxoglutarate + 5-Aminopentanoate <=> L-Glutamate + 5-Oxopentanoate  (cytosol)

4. 2 aminoadipate transaminase, EC 2.6.1.39
   L-Glutamate + 2 Oxoadipate <=> 2-Oxoglutarate + L 2 Aminoadipate  (cytosol)

5. D Lysine2 oxoglutarate aminotransferase
   2-Oxoglutarate + D-Lysine <=> D-Glutamate + 6-Amino-2-oxohexanoate  (cytosol)

6. PPD2CSPp spontaneous cyclization reaction
   6-Amino-2-oxohexanoate <=> H2O + Delta1-Piperideine-2-carboxylate  (cytosol)

7. L PipecolateNADP 2 oxidoreductase, EC 1.5.1.21
   H+ + NADPH + Delta1-Piperideine-2-carboxylate => NADP+ + L-Pipecolate  (cytosol)

8. L Pipecolateoxygen 1 6 oxidoreductase, EC 1.5.3.7
   O2 + L-Pipecolate => H+ + Hydrogen peroxide + 2,3,4,5-Tetrahydropyridine-2-carboxylate  (cytosol)

9. AAPSAS, EC 1.2.1.31, 1.4.1.18
   H+ + H2O + 2,3,4,5-Tetrahydropyridine-2-carboxylate <=> L 2 Aminoadipate 6 semialdehyde  (cytosol)

10. L-aminoadipate-semialdehyde dehydrogenase (NADH), EC 1.2.1.31
   H2O + NAD+ + L 2 Aminoadipate 6 semialdehyde => 2 H+ + NADH + L 2 Aminoadipate  (cytosol)
   Genes: WP_041257919.1

11. Glutarate-semialdehyde:NAD+ oxidoreductase, EC 1.2.1.20
   H2O + NAD+ + 5-Oxopentanoate => 2 H+ + NADH + Glutarate  (cytosol)
   Genes: WP_015330383.1 or WP_015333546.1

12. Glutaryl-CoA synthetase, EC 6.2.1.6
   ATP + CoA + Glutarate => ADP + Phosphate + Glutaryl-CoA  (cytosol)
   Genes: WP_015331041.1

13. Glutaryl-CoA dehydrogenase (citosol), EC 1.3.99.7
   FAD + H+ + Glutaryl-CoA => Crotonoyl-CoA + CO2 + FADH2  (cytosol)
   Genes: WP_015331832.1

14. Lysine racemase, EC 5.1.1.9
   L-Lysine <=> D-Lysine  (cytosol)

15. 2 Oxoadipatelipoamde 2 oxidoreductase decarboxylating and acceptor succinylating, EC 1.2.4.2
   H+ + 2 Oxoadipate + Lipoamide => CO2 + S-Glutaryldihydrolipoamide  (cytosol)
   Genes: WP_015330973.1

16. Glutaryl CoAdihydrolipoamide S succinyltransferase, EC 2.3.1.61
   CoA + S-Glutaryldihydrolipoamide => Dihydrolipoamide + Glutaryl-CoA  (cytosol)
   Genes: WP_015330974.1

Genes: WP_041257919.1, WP_015329123.1, WP_015331041.1, WP_015330974.1, WP_015331832.1, WP_015333900.1, WP_015330973.1, WP_015330383.1, WP_015333546.1

Subsystem: Lysine metabolism